Organism: Aspergillus wentii DTO 134E9. Proteins placed by automatic annotation (unreviewed entries).

Sub-pathway: betaine aldehyde from choline (monooxygenase route)
Step 1 of 1: choline monooxygenase (EC 1.14.15.7). Genes: ASPWEDRAFT_55292 (A0A1L9R447), ASPWEDRAFT_144077 (A0A1L9R521), ASPWEDRAFT_110643 (A0A1L9RLQ7), ASPWEDRAFT_36014 (A0A1L9RTZ3), ASPWEDRAFT_63622 (A0A1L9RZ22)
  choline + 2 reduced [2Fe-2S]-[ferredoxin] + O2 + 2 H(+) = betaine aldehyde hydrate + 2 oxidized [2Fe-2S]-[ferredoxin] + H2O [RHEA:17769]

Pathway: betaine biosynthesis via choline pathway (amine and polyamine biosynthesis) in Aspergillus wentii DTO 134E9.
